Ribosome - Polaribacter haliotis
KEGG pathway phal03010
Organism: Polaribacter haliotis (Prokaryotes > Bacteria > Bacteroidota > Polaribacter)
Derived from the reference map by orthology, which does not show that the pathway is active here.
Class: Genetic Information Processing > Translation

## Genes
- rpsA (H9I45_00225): 30S ribosomal protein S1 [K02945]
- rpsB (H9I45_09585): 30S ribosomal protein S2 [K02967]
- rpsC (H9I45_07445): 30S ribosomal protein S3 [K02982]
- rpsD (H9I45_07350): 30S ribosomal protein S4 [K02986]
- rpsE (H9I45_07390): 30S ribosomal protein S5 [K02988]
- H9I45_03210: 30S ribosomal protein S6 [K02990]
- rpsG (H9I45_07490): 30S ribosomal protein S7 [K02992]
- rpsH (H9I45_07405): 30S ribosomal protein S8 [K02994]
- rpsI (H9I45_09580): 30S ribosomal protein S9 [K02996]
- rpsJ (H9I45_07480): 30S ribosomal protein S10 [K02946]
- rpsK (H9I45_07355): 30S ribosomal protein S11 [K02948]
- H9I45_07495: 30S ribosomal protein S12 [K02950]
- rpsM (H9I45_07360): 30S ribosomal protein S13 [K02952]
- rpsN (H9I45_07410): 30S ribosomal protein S14 [K02954]
- rpsO (H9I45_08530): 30S ribosomal protein S15 [K02956]
- H9I45_13140: 30S ribosomal protein S16 [K02959]
- rpsQ (H9I45_07430): 30S ribosomal protein S17 [K02961]
- H9I45_03205: 30S ribosomal protein S18 [K02963]
- rpsS (H9I45_07455): 30S ribosomal protein S19 [K02965]
- H9I45_09165: 30S ribosomal protein S20 [K02968]
- H9I45_14845: 30S ribosomal protein S21 [K02970]
- H9I45_14905: 50S ribosomal protein L1 [K02863]
- rplB (H9I45_07460): 50S ribosomal protein L2 [K02886]
- rplC (H9I45_07475): 50S ribosomal protein L3 [K02906]
- rplD (H9I45_07470): 50S ribosomal protein L4 [K02926]
- rplE (H9I45_07415): 50S ribosomal protein L5 [K02931]
- rplF (H9I45_07400): 50S ribosomal protein L6 [K02933]
- rplL (H9I45_14915): 50S ribosomal protein L7/L12 [K02935]
- H9I45_03200: 50S ribosomal protein L9 [K02939]
- H9I45_14910: 50S ribosomal protein L10 [K02864]
- rplK (H9I45_14900): 50S ribosomal protein L11 [K02867]
- rplM (H9I45_09575): 50S ribosomal protein L13 [K02871]
- rplN (H9I45_07425): 50S ribosomal protein L14 [K02874]
- rplO (H9I45_07380): 50S ribosomal protein L15 [K02876]
- rplP (H9I45_07440): 50S ribosomal protein L16 [K02878]
- rplQ (H9I45_07340): 50S ribosomal protein L17 [K02879]
- rplR (H9I45_07395): 50S ribosomal protein L18 [K02881]
- rplS (H9I45_15900): 50S ribosomal protein L19 [K02884]
- rplT (H9I45_06565): 50S ribosomal protein L20 [K02887]
- rplU (H9I45_12390): 50S ribosomal protein L21 [K02888]
- rplV (H9I45_07450): 50S ribosomal protein L22 [K02890]
- rplW (H9I45_07465): 50S ribosomal protein L23 [K02892]
- rplX (H9I45_07420): 50S ribosomal protein L24 [K02895]
- H9I45_11955: 50S ribosomal protein L25/general stress protein Ctc [K02897]
- rpmA (H9I45_12395): 50S ribosomal protein L27 [K02899]
- H9I45_04595: 50S ribosomal protein L28 [K02902]
- rpmC (H9I45_07435): 50S ribosomal protein L29 [K02904]
- rpmD (H9I45_07385): 50S ribosomal protein L30 [K02907]
- H9I45_07240: type B 50S ribosomal protein L31 [K02909]
- rpmF (H9I45_08985): 50S ribosomal protein L32 [K02911]
- rpmG (H9I45_04590): 50S ribosomal protein L33 [K02913]
- rpmH (H9I45_04860): 50S ribosomal protein L34 [K02914]
- rpmI (H9I45_06560): 50S ribosomal protein L35 [K02916]
- rpmJ (H9I45_07365): 50S ribosomal protein L36 [K02919]
- H9I45_00180: 16S ribosomal RNA [K01977]
- H9I45_06545: 16S ribosomal RNA [K01977]
- H9I45_00195: 23S ribosomal RNA [K01980]
- H9I45_06530: 23S ribosomal RNA [K01980]
- rrf (H9I45_00200): 5S ribosomal RNA [K01985]
- rrf (H9I45_06525): 5S ribosomal RNA [K01985]
